Pyruvate metabolism - Streptomyces angustmyceticus
KEGG pathway sanu00620
Organism: Streptomyces angustmyceticus (Prokaryotes > Bacteria > Actinomycetota > Streptomyces)
Genes are placed on KEGG's reference pathway by orthology. The organism may not use every step.
Class: Metabolism > Carbohydrate metabolism

Pyruvate oxidation, pyruvate => acetyl-CoA (module M00307, complete in this genome):
1. Pyruvate + Thiamin diphosphate => 2-(alpha-Hydroxyethyl)thiamine diphosphate. Pyruvate + Thiamin diphosphate <=> 2-(alpha-Hydroxyethyl)thiamine diphosphate + CO2 (R00014, EC 1.2.4.1). Catalysed by pyruvate dehydrogenase E1 component: aceE (K7396_25025), aceE (K7396_26040).
2. 2-(alpha-Hydroxyethyl)thiamine diphosphate + Enzyme N6-(lipoyl)lysine <=> [Dihydrolipoyllysine-residue acetyltransferase] S-acetyldihydrolipoyllysine + Thiamin diphosphate (R03270, EC 1.2.4.1). Catalysed by pyruvate dehydrogenase E1 component: aceE.
3. [Dihydrolipoyllysine-residue acetyltransferase] S-acetyldihydrolipoyllysine <=> Acetyl-CoA + Enzyme N6-(dihydrolipoyl)lysine. Acetyl-CoA + Enzyme N6-(dihydrolipoyl)lysine <=> CoA + [Dihydrolipoyllysine-residue acetyltransferase] S-acetyldihydrolipoyllysine (R02569, EC 2.3.1.12). Catalysed by pyruvate dehydrogenase E2 component (dihydrolipoyllysine-residue acetyltransferase): sucB (K7396_26050).
  Alternative to steps 1-3: Pyruvate => Acetyl-CoA. Pyruvate + CoA + NAD+ <=> Acetyl-CoA + CO2 + NADH + H+ (R00209, EC 1.2.1.104). Catalysed by pyruvate dehydrogenase E1 component: aceE; dihydrolipoyl dehydrogenase: lpdA (K7396_26055); pyruvate dehydrogenase E2 component (dihydrolipoyllysine-residue acetyltransferase): sucB. Alternatively: 2 Reduced ferredoxin + Acetyl-CoA + CO2 + 2 H+ <=> 2 Oxidized ferredoxin + Pyruvate + CoA (R01196, EC 1.2.7.11). Catalysed by 2-oxoglutarate/2-oxoacid ferredoxin oxidoreductase subunit alpha: K7396_19985; 2-oxoglutarate/2-oxoacid ferredoxin oxidoreductase subunit beta: K7396_19980.
4. Enzyme N6-(dihydrolipoyl)lysine <=> Enzyme N6-(lipoyl)lysine. Enzyme N6-(dihydrolipoyl)lysine + NAD+ <=> Enzyme N6-(lipoyl)lysine + NADH + H+ (R07618, EC 1.8.1.4). Catalysed by dihydrolipoyl dehydrogenase: lpdA.

Phosphate acetyltransferase-acetate kinase pathway, acetyl-CoA => acetate (module M00579, complete in this genome):
1. Acetyl-CoA <=> Acetyl phosphate. Acetyl-CoA + Orthophosphate <=> CoA + Acetyl phosphate (R00230, EC 2.3.1.8). Catalysed by phosphate acetyltransferase: pta (K7396_11245).
2. Acetyl phosphate <=> Acetate. ATP + Acetate <=> ADP + Acetyl phosphate (R00315, EC 2.7.2.1). Catalysed by acetate kinase: K7396_11250.

Further reactions:
  Pyruvate <=> Phosphoenolpyruvate. ATP + Pyruvate + Orthophosphate <=> AMP + Phosphoenolpyruvate + Diphosphate (R00206, EC 2.7.9.1). Catalysed by pyruvate, orthophosphate dikinase: ppdK (K7396_24505).
  Oxaloacetate <=> (S)-Malate. (S)-Malate + NAD+ <=> Oxaloacetate + NADH + H+ (R00342, EC 1.1.1.37). Catalysed by malate dehydrogenase: K7396_14160.
  Phosphoenolpyruvate => Pyruvate. ATP + Pyruvate <=> ADP + Phosphoenolpyruvate (R00200, EC 2.7.1.40). Catalysed by pyruvate kinase: pyk (K7396_11255), pyk (K7396_26940).
  Acetyl phosphate => Acetate. Acetyl phosphate + H2O <=> Acetate + Orthophosphate (R00317, EC 3.6.1.7). Catalysed by acylphosphatase: K7396_10390, K7396_04670.
  Acetate <=> Acetyl-CoA. ATP + Acetate + CoA <=> ADP + Acetyl-CoA + Orthophosphate (R00229, EC 6.2.1.13). Catalysed by acetate---CoA ligase (ADP-forming): K7396_20635, K7396_01740.
  Acetate <=> Acetyl adenylate. ATP + Acetate <=> Diphosphate + Acetyl adenylate (R00316, EC 6.2.1.1). Catalysed by acetyl-CoA synthetase: K7396_07900, acs (K7396_16415), K7396_33730.
  Acetyl adenylate <=> Acetyl-CoA. Acetyl adenylate + CoA <=> AMP + Acetyl-CoA (R00236, EC 6.2.1.1). Catalysed by acetyl-CoA synthetase: K7396_07900, acs, K7396_33730.
  Acetyl-CoA => Acetoacetyl-CoA. 2 Acetyl-CoA <=> CoA + Acetoacetyl-CoA (R00238, EC 2.3.1.9). Catalysed by acetyl-CoA C-acetyltransferase: K7396_06400, K7396_11400, K7396_21885, K7396_25295, K7396_30905, K7396_32190, K7396_32845.
  Acetyl-CoA => (S)-Malate. (S)-Malate + CoA <=> Acetyl-CoA + H2O + Glyoxylate (R00472, EC 2.3.3.9). Catalysed by malate synthase: aceB (K7396_07795).
  (S)-Malate <=> Pyruvate. (S)-Malate + NAD+ <=> Pyruvate + CO2 + NADH + H+ (R00214, EC 1.1.1.38). Catalysed by malate dehydrogenase (oxaloacetate-decarboxylating): K7396_11865, K7396_22580.
  Pyruvate => Oxaloacetate. ATP + Pyruvate + HCO3- <=> ADP + Orthophosphate + Oxaloacetate (R00344, EC 6.4.1.1). Catalysed by pyruvate carboxylase: K7396_33125.
  Pyruvate => Acetate. Pyruvate + Ubiquinone + H2O <=> Acetate + Ubiquinol + CO2 (R03145, EC 1.2.5.1). Catalysed by pyruvate dehydrogenase (quinone): K7396_08010.
  Acetyl-CoA => Malonyl-CoA. ATP + Acetyl-CoA + HCO3- <=> ADP + Orthophosphate + Malonyl-CoA (R00742, EC 6.4.1.2). Catalysed by acetyl-CoA/propionyl-CoA/long-chain acyl-CoA carboxylase, biotin carboxylase, biotin carboxyl carrier protein: K7396_13570.
  Acetyl-CoA => alpha-Isopropylmalate. alpha-Isopropylmalate + CoA <=> Acetyl-CoA + 3-Methyl-2-oxobutanoic acid + H2O (R01213, EC 2.3.3.13). Catalysed by 2-isopropylmalate synthase: cimA (K7396_10640), leuA (K7396_24330), cimA (K7396_04385).
  (R)-Lactate => Pyruvate. (R)-Lactate + Acceptor <=> Pyruvate + Reduced acceptor (R00297, EC 1.1.99.6). Catalysed by D-lactate dehydrogenase: K7396_05480.
  (R)-Lactate <=> Pyruvate. (R)-Lactate + NAD+ <=> Pyruvate + NADH + H+ (R00704, EC 1.1.1.28). Catalysed by D-lactate dehydrogenase: K7396_26345.
  Phosphoenolpyruvate => Pyruvate. Nucleoside triphosphate + Pyruvate <=> NDP + Phosphoenolpyruvate (R02320, EC 2.7.1.40). Catalysed by pyruvate kinase: pyk.
  Oxaloacetate <=> Phosphoenolpyruvate. GTP + Oxaloacetate <=> GDP + Phosphoenolpyruvate + CO2 (R00431, EC 4.1.1.32). Catalysed by phosphoenolpyruvate carboxykinase (GTP): K7396_13210.
  Oxaloacetate <=> Phosphoenolpyruvate. ITP + Oxaloacetate <=> IDP + Phosphoenolpyruvate + CO2 (R00726, EC 4.1.1.32). Catalysed by phosphoenolpyruvate carboxykinase (GTP): K7396_13210.
  (S)-Malate <=> Fumarate. (S)-Malate <=> Fumarate + H2O (R01082, EC 4.2.1.2). Catalysed by fumarate hydratase, class I: K7396_12920; fumarate hydratase, class II: K7396_12960.
  (S)-Lactate => Acetate. (S)-Lactate + Oxygen <=> Acetate + CO2 + H2O (R00319, EC 1.13.12.4). Catalysed by lactate 2-monooxygenase: K7396_04645.
  Ethanol <=> Acetaldehyde. Ethanol + NADP+ <=> Acetaldehyde + NADPH + H+ (R00746, EC 1.1.1.2). Catalysed by alcohol dehydrogenase (NADP+): K7396_16810.
  Acetaldehyde <=> Acetate. Acetaldehyde + NAD+ + H2O <=> Acetate + NADH + H+ (R00710, EC 1.2.1.3). Catalysed by aldehyde dehydrogenase (NAD+): K7396_13620, K7396_15955, K7396_25335, K7396_28340.
  Acetaldehyde <=> Acetate. Acetaldehyde + NADP+ + H2O <=> Acetate + NADPH + H+ (R00711, EC 1.2.1.-). Catalysed by aldehyde dehydrogenase: K7396_03610.
  Ethanol <=> Acetaldehyde. Ethanol + NAD+ <=> Acetaldehyde + NADH + H+ (R00754, EC 1.1.1.1). Catalysed by S-(hydroxymethyl)glutathione dehydrogenase / alcohol dehydrogenase: K7396_25440, K7396_28345; alcohol dehydrogenase, propanol-preferring: K7396_05400, K7396_32370.
  (R)-S-Lactoylglutathione => (R)-Lactate. (R)-S-Lactoylglutathione + H2O <=> Glutathione + (R)-Lactate (R01736, EC 3.1.2.6). Catalysed by hydroxyacylglutathione hydrolase: K7396_21190, K7396_29530.

Modules complete in this genome:
  Phosphate acetyltransferase-acetate kinase pathway, acetyl-CoA => acetate (M00579)
  Pyruvate oxidation, pyruvate => acetyl-CoA (M00307)
